Organism: Evtepia gabavorous. Proteins placed by automatic annotation (unreviewed entries).

Sub-pathway: L-methionine from S-methyl-5-thio-alpha-D-ribose 1-phosphate
Step 1 of 6: S-methyl-5-thioribose-1-phosphate isomerase (EC 5.3.1.23). Genes: mtnA (DV520_08255, A0A3E2B2R7)
  5-(methylsulfanyl)-alpha-D-ribose 1-phosphate = 5-(methylsulfanyl)-D-ribulose 1-phosphate [RHEA:19989]

Not placed at a step:
Other members. Genes: mtnN (DV520_11405, A0A3E2B115)

Pathway: L-methionine biosynthesis via salvage pathway (amino-acid biosynthesis) in Evtepia gabavorous.
